Glycerolipid metabolism - Auritidibacter sp. NML130574
KEGG pathway aul00561
Organism: Auritidibacter sp. NML130574 (Prokaryotes > Bacteria > Actinomycetota > Auritidibacter)
Genes are placed on KEGG's reference pathway by orthology. The organism may not use every step.
Only part of this genome's gene assignments is listed here.
Class: Metabolism > Lipid metabolism

[Reactions]
- 1-Acyl-sn-glycerol 3-phosphate => Phosphatidate. Phosphatidate + CoA <=> 1-Acyl-sn-glycerol 3-phosphate + Acyl-CoA (R02241, EC 2.3.1.51). Catalysed by 1-acyl-sn-glycerol-3-phosphate acyltransferase: DCC27_003295.
- sn-Glycerol 3-phosphate => Glycerol. sn-Glycerol 3-phosphate + H2O <=> Glycerol + Orthophosphate (R00841, EC 3.1.3.21). Catalysed by glycerol-1-phosphatase: DCC27_004835.
- Glycerol => sn-Glycerol 3-phosphate. ATP + Glycerol <=> ADP + sn-Glycerol 3-phosphate (R00847, EC 2.7.1.30). Catalysed by glycerol kinase: glpK (DCC27_004040).
- D-Glyceraldehyde <=> D-Glycerate. D-Glyceraldehyde + NAD+ + H2O <=> D-Glycerate + NADH + H+ (R01752, EC 1.2.1.3). Catalysed by aldehyde dehydrogenase (NAD+): DCC27_008820.
- D-Glycerate => 2-Phospho-D-glycerate. D-Glycerate + ATP <=> 2-Phospho-D-glycerate + ADP (R08572, EC 2.7.1.165). Catalysed by glycerate 2-kinase: DCC27_011660.
